Gut microbiome atlas model msp_1821: Butanoate metabolism
Organism: unclassified Bacteroides (metagenomic species pangenome msp_1821)
9 reactions.
The model file names no subsystems; reactions are grouped by the subsystem or pathway that their identifiers have in BiGG, VMH, KEGG or MetaCyc, so a group may be only a fragment of its pathway.

1. Butanoyl-CoA:orthophosphate butanoyltransferase (rxn00871), EC 2.3.1.19
   Phosphate + H+ + Butyryl-CoA ⇌ CoA + Butanoylphosphate  (cytosol)

2. ATP:butyrate 1-phosphotransferase (rxn01236), EC 2.7.2.7
   ADP + Butanoylphosphate → ATP + H+ + Butyrate  (cytosol)

3. 4-Hydroxybutanoate:NAD+ oxidoreductase (rxn01201), EC 1.1.1.61
   NADH + H+ + 4-Oxobutanoate → NAD + 4-Hydroxybutanoate  (cytosol)

4. acetyl-CoA: 4-hydroxybutanoate CoA transferase (rxn03641), EC 2.8.3.-
   Acetyl-CoA + 4-Hydroxybutanoate ⇌ Acetate + 4-Hydroxybutyryl-CoA  (cytosol)

5. 4-hydroxybutyryl-CoA dehydratase (rxn03642), EC 4.2.1.120
   4-Hydroxybutyryl-CoA ⇌ H2O + 3-Butenoyl-CoA  (cytosol)

6. Vinylacetyl-CoA delta3-delta2-isomerase (rxn02171), EC 5.3.3.3
   3-Butenoyl-CoA ⇌ Crotonyl-CoA  (cytosol)

7. Acetoin:NAD+ oxidoreductase (rxn01685), EC 1.1.1.5, 1.1.1.4
   NADH + H+ + DTYL → NAD + ACTN  (cytosol)

8. (S,S)-Butane-2,3-diol:NAD+ oxidoreductase (rxn01686), EC 1.1.1.76
   NADH + H+ + ACTN → NAD + (S,S)-2,3-Butanediol  (cytosol)

9. (R,R)-Butane-2,3-diol:NAD+ oxidoreductase (rxn02112), EC 1.1.1.4
   NAD + BDOH ⇌ NADH + H+ + ACTN  (cytosol)